Organism: Homo sapiens
Evidence: text mining, prediction, high-throughput screens or automatic expansion of pathway diagrams; not curated as such by hand

Text-mined or predicted regulation:
1. Transcription factors without a cited paper, each regulates transcription of [this gene product]: MAZ, MYC, YY1, ZNF592 [ReMap, DoRothEA confidence D]

Intercellular roles and location: intracellular

Target: SPESP1
Identifier: Q6UW49
Protein name: Sperm equatorial segment protein 1